A KEGG organism pathway
Organism: Sanguibacter biliveldensis (Prokaryotes > Bacteria > Actinomycetota > Sanguibacter)
The steps and any description are KEGG's general ones. This genome's genes are matched to them by orthology.
Only part of this genome's gene assignments is listed here.

## Reactions
- 7-Methyl-3-oxo-6-octenoyl-CoA => 5-Methylhex-4-enoyl-CoA. 7-Methyl-3-oxo-6-octenoyl-CoA + CoA <=> 5-Methylhex-4-enoyl-CoA + Acetyl-CoA (R08091, EC 2.3.1.16). Catalysed by acetyl-CoA acyltransferase: SANBI_001568.
- 5-Methyl-3-oxo-4-hexenoyl-CoA => 3-Methylcrotonyl-CoA. 5-Methyl-3-oxo-4-hexenoyl-CoA + CoA <=> 3-Methylcrotonyl-CoA + Acetyl-CoA (R08095, EC 2.3.1.16). Catalysed by acetyl-CoA acyltransferase: SANBI_001568.

This pathway is Pinene, camphor and geraniol degradation - Sanguibacter biliveldensis.
KEGG pathway sbil00907
Class: Metabolism > Metabolism of terpenoids and polyketides
